Calvin cycle in Paracoccus homiensis

Class: Carbohydrate biosynthesis. Proteins placed by automatic annotation (unreviewed entries).

Member: fructose-bisphosphate aldolase (EC 4.1.2.13). Genes: SAMN04489858_11114 (A0A1I0HCY9)
  beta-D-fructose 1,6-bisphosphate = D-glyceraldehyde 3-phosphate + dihydroxyacetone phosphate [RHEA:14729]
Other members. Genes: SAMN04489858_11526 (A0A1I0I9S9)
